Organism: Victivallis vadensis. Proteins placed by automatic annotation (unreviewed entries).

Sub-pathway: D-xylulose 5-phosphate from L-arabinose (bacterial route)
Step 1 of 3: L-arabinose isomerase (EC 5.3.1.4). Genes: araA (C8D82_10757, A0A2U1B6S4)
  beta-L-arabinopyranose = L-ribulose [RHEA:14821]
Step 2 of 3: ribulokinase (EC 2.7.1.16). Genes: C8D82_10759 (A0A2U1B6K9)
  L-ribulose + ATP = L-ribulose 5-phosphate + ADP + H(+) [RHEA:22072]

Pathway: L-arabinose degradation via L-ribulose (carbohydrate degradation) in Victivallis vadensis.
